Organism: Medicago truncatula
Source: MapMan bin assignment (PLAZA 5.0)

Genes assigned to this bin (2):
- Medtr1g046510
- Medtr1g046790

MapMan bin: Coenzyme metabolism > thiamine pyrophosphate biosynthesis > thiazole biosynthesis > hydoxyethylthiazole kinase
Identifier: 7.2.2.2
Parent bin: Coenzyme metabolism > thiamine pyrophosphate biosynthesis > thiazole biosynthesis
